Pathway: Nitrogen metabolism - Mycolicibacillus koreensis
KEGG pathway mkr00910
Organism: Mycolicibacillus koreensis (Prokaryotes > Bacteria > Actinomycetota > Mycolicibacillus)
The steps and any description are KEGG's general ones. This genome's genes are matched to them by orthology.
Class: Metabolism > Energy metabolism

## Dissimilatory nitrate reduction, nitrate => ammonia (module M00530, complete in this genome)
1) Nitrate => Nitrite. Nitrite + Acceptor + H2O <=> Nitrate + Reduced acceptor (R00798, EC 1.7.99.-). Catalysed by nitrate reductase / nitrite oxidoreductase, alpha subunit: narG (MKOR_00010), MKOR_18840, MKOR_41000; nitrate reductase / nitrite oxidoreductase, beta subunit: MKOR_00030, narH_1 (MKOR_18850), narH_2 (MKOR_41030); nitrate reductase gamma subunit: MKOR_18870, MKOR_41050. Alternatively: Nitrate + Hydroquinone <=> Nitrite + Quinone + H2O (R09497, EC 1.7.5.1). Catalysed by nitrate reductase / nitrite oxidoreductase, alpha subunit: narG, MKOR_18840, MKOR_41000; nitrate reductase / nitrite oxidoreductase, beta subunit: MKOR_00030, narH_1, narH_2; nitrate reductase gamma subunit: MKOR_18870, MKOR_41050.
2) Nitrite => Ammonia. Ammonia + 3 NAD+ + 2 H2O <=> Nitrite + 3 NADH + 3 H+ (R00787, EC 1.7.1.15). Catalysed by nitrite reductase (NADH) large subunit: nirB (MKOR_25690); nitrite reductase (NADH) small subunit: nirD (MKOR_25680).

## Denitrification, nitrate => nitrogen (module M00529, partly present)
1) Nitrate <=> Nitrite. Reaction R00798 (narG, MKOR_18840, MKOR_41000, MKOR_00030, narH_1, narH_2, MKOR_18870, MKOR_41050), as in step 1 of module M00530.
2) Nitrite => Nitric oxide. Nitric oxide + H2O + Ferricytochrome c <=> Nitrite + Ferrocytochrome c + H+ (R00783, EC 1.7.2.1). Catalysed by nitrite reductase (NO-forming): MKOR_27910. Alternatively: Nitric oxide + H2O + Oxidized azurin <=> Nitrite + Reduced azurin + H+ (R00785, EC 1.7.2.1). Catalysed by nitrite reductase (NO-forming): MKOR_27910.
3) Nitric oxide => Nitrous oxide. 2 Nitric oxide + 2 Ferrocytochrome c + 2 H+ <=> Nitrous oxide + 2 Ferricytochrome c + H2O (R00294, EC 1.7.2.5). Catalysed by nitric oxide reductase subunit B: MKOR_19980.
4) Nitrous oxide => Nitrogen. Reaction R02804. No gene is listed for this step.

## Further reactions
- Ammonia => L-Glutamine. ATP + L-Glutamate + Ammonia <=> ADP + Orthophosphate + L-Glutamine (R00253, EC 6.3.1.2). Catalysed by glutamine synthetase: glnA2 (MKOR_04950), glnA (MKOR_05040).
- L-Glutamate <=> Ammonia. L-Glutamate + NAD+ + H2O <=> 2-Oxoglutarate + Ammonia + NADH + H+ (R00243, EC 1.4.1.2). Catalysed by glutamate dehydrogenase: gdh (MKOR_02940).
- L-Glutamate <=> Ammonia. L-Glutamate + NADP+ + H2O <=> 2-Oxoglutarate + Ammonia + NADPH + H+ (R00248, EC 1.4.1.13, 1.4.1.4). Catalysed by glutamate dehydrogenase (NADP+): MKOR_39470; glutamate synthase (NADPH) large chain: gltB (MKOR_32470); glutamate synthase (NADPH) small chain: gltD (MKOR_32480).
- L-Glutamine => L-Glutamate. 2 L-Glutamate + NADP+ <=> L-Glutamine + 2-Oxoglutarate + NADPH + H+ (R00114, EC 1.4.1.13). Catalysed by glutamate synthase (NADPH) large chain: gltB; glutamate synthase (NADPH) small chain: gltD.
- CO2 => HCO3-. HCO3- + H+ <=> CO2 + H2O (R10092, EC 4.2.1.1). Catalysed by carbonic anhydrase: mtcA1 (MKOR_01280), MKOR_24090, cynT (MKOR_35160).
- HCO3- + Cyanate => Carbamate. Cyanate + H+ + HCO3- <=> CO2 + Carbamate (R03546, EC 4.2.1.104). Catalysed by cyanate lyase: cynS (MKOR_23190).
- 2-Nitropropane => Nitrite. Ethylnitronate + Oxygen + Reduced FMN <=> Acetaldehyde + Nitrite + FMN + H2O (R00025, EC 1.13.12.16). Catalysed by nitronate monooxygenase: MKOR_09970, MKOR_15880.
- Nitrile => Ammonia. Nitrile + 2 H2O <=> Carboxylate + Ammonia (R00540, EC 3.5.5.1). Catalysed by nitrilase: MKOR_00640.

## Other genes on the map
- MKOR_28240: MFS transporter [K02575]
- narK3 (MKOR_28260): MFS transporter [K02575]

## Modules complete in this genome
- Dissimilatory nitrate reduction, nitrate => ammonia (M00530)
